Cellular respiration > oxidative phosphorylation > cytochrome c > CCM cytochrome c maturation system (system I) > CcmABC complex > ATP-binding component CcmA
Triticum aestivum, MapMan bin assignment (PLAZA 5.0)

Identifier: 2.4.4.2.1.1
Parent bin: Cellular respiration > oxidative phosphorylation > cytochrome c > CCM cytochrome c maturation system (system I) > CcmABC complex

Genes assigned to this bin (3):
- LOC123190514 (ABC transporter I family member 1)
- LOC123050127 (ABC transporter I family member 1)
- LOC123046822 (ABC transporter I family member 1)
